Photosynthesis > photophosphorylation > linear electron flow > ferredoxin-NADP reductase (FNR) activity > ferredoxin-NADP oxidoreductase
Oropetium thomaeum, MapMan bin assignment (PLAZA 5.0)

Identifier: 1.1.5.2.1
Parent bin: Photosynthesis > photophosphorylation > linear electron flow > ferredoxin-NADP reductase (FNR) activity

Genes assigned to this bin (2):
- Ot_Chr1_g25712
- Ot_Chr10_g16877
